IMP biosynthesis via de novo pathway in Metarhizium acridum CQMa 102

Class: Purine metabolism. Proteins placed by automatic annotation (unreviewed entries).

Sub-pathway: 5-amino-1-(5-phospho-D-ribosyl)imidazole from N(2)-formyl-N(1)-(5-phospho-D-ribosyl)glycinamide
Step 1 of 2: phosphoribosylformylglycinamidine synthase (EC 6.3.5.3). Genes: MAC_01754 (E9DVV6)
  N(2)-formyl-N(1)-(5-phospho-beta-D-ribosyl)glycinamide + L-glutamine + ATP + H2O = 2-formamido-N(1)-(5-O-phospho-beta-D-ribosyl)acetamidine + L-glutamate + ADP + phosphate + H(+) [RHEA:17129]
Step 2 of 2: phosphoribosylformylglycinamidine cyclo-ligase (EC 6.3.3.1); phosphoribosylamine--glycine ligase (EC 6.3.4.13). Genes: MAC_07647 (E9ECP9)
  2-formamido-N(1)-(5-O-phospho-beta-D-ribosyl)acetamidine + ATP = 5-amino-1-(5-phospho-beta-D-ribosyl)imidazole + ADP + phosphate + H(+) [RHEA:23032]
  5-phospho-beta-D-ribosylamine + glycine + ATP = N(1)-(5-phospho-beta-D-ribosyl)glycinamide + ADP + phosphate + H(+) [RHEA:17453]

Sub-pathway: 5-amino-1-(5-phospho-D-ribosyl)imidazole-4-carboxylate from 5-amino-1-(5-phospho-D-ribosyl)imidazole (carboxylase route)
Step 1 of 1: phosphoribosylaminoimidazole carboxylase (EC 4.1.1.21). Genes: MAC_00025 (E9DRV2)
  5-amino-1-(5-phospho-D-ribosyl)imidazole-4-carboxylate + H(+) = 5-amino-1-(5-phospho-beta-D-ribosyl)imidazole + CO2 [RHEA:10792]

Sub-pathway: IMP from 5-formamido-1-(5-phospho-D-ribosyl)imidazole-4-carboxamide
Step 1 of 1: IMP cyclohydrolase (EC 3.5.4.10); phosphoribosylaminoimidazolecarboxamide formyltransferase (EC 2.1.2.3). Genes: MAC_03077 (E9DZM9)
  IMP + H2O = 5-formamido-1-(5-phospho-D-ribosyl)imidazole-4-carboxamide [RHEA:18445]
  (6R)-10-formyltetrahydrofolate + 5-amino-1-(5-phospho-beta-D-ribosyl)imidazole-4-carboxamide = 5-formamido-1-(5-phospho-D-ribosyl)imidazole-4-carboxamide + (6S)-5,6,7,8-tetrahydrofolate [RHEA:22192]

Not placed at a step:
Other members. Genes: MAC_04899 (E9E4V1)
